Vitamin A metabolism in Enterobacter hormaechei ATCC 49162
Subsystem of AGORA2 Enterobacter hormaechei ATCC 49162, a genome-scale metabolic model of Enterobacter hormaechei ATCC 49162, version 2.01. It holds 6 reactions and 10 genes.

reaction | equation | compartment | EC | gene rule | PMID
RDH1: Retinol Dehydrogenase (All-Trans) | NAD+ + All-trans-Retinol <-> H+ + NADH + All-trans-Retinal | cytosol | 1.1.1.1, 1.1.1.105 | ahr or I6L63_RS08900 or BH712_RS01230 or BH712_RS02220 or BH712_RS20275 | -
RADH: Retinal Dehydrogenase | H2O + NAD+ + All-trans-Retinal -> 2 H+ + NADH + all-trans-retinoate | cytosol | 1.2.1.36 | BH712_RS03180 | -
RETI1: Retinol Isomerase (11-Cis) | All-trans-Retinol <-> 11-cis-retinol | cytosol | 5.2.1.7 | tpiA or I6L63_RS16900 | -
HMR_6671: Long-Chain-Alcohol O-Fatty-Acyltransferase | Palmitoyl-CoA (n-C16:0CoA) + 11-cis-retinol <-> 11-Cis-Retinyl-Palmitate + CoA | cytosol | 2.3.1.75, 2.3.1.76, 2.3.1.135 | pta or BH712_RS17155 | -
RTNLAT: Acyl-CoA:retinol O-acyltransferase | Acyl coenzyme A + All-trans-Retinol <-> Retinyl Ester + CoA + H+ | cytosol | - | BH712_RS17155 or pta | -
RTNLOR: retinal:NAD+ oxidoreductase | 9-cis-Retinal + H2O + NAD+ <-> 9-cis-retinoate + 2 H+ + NADH | cytosol | - | BH712_RS03180 | -

Genes: pta, BH712_RS17155, BH712_RS03180, ahr, I6L63_RS08900, BH712_RS01230, BH712_RS02220, BH712_RS20275, tpiA, I6L63_RS16900